Fatty acid biosynthesis in Ceratitis capitata

Class: Lipid metabolism. Proteins placed by automatic annotation (unreviewed entries).

Member: 3-hydroxyacyl-[acyl-carrier-protein] dehydratase (EC 4.2.1.59); 3-oxoacyl-[acyl-carrier-protein] reductase (EC 1.1.1.100); beta-ketoacyl-[acyl-carrier-protein] synthase I (EC 2.3.1.41); enoyl-[acyl-carrier-protein] reductase (NADPH, Re-specific) (EC 1.3.1.39); enoyl-[acyl-carrier-protein] reductase (EC 1.3.1.104); oleoyl-[acyl-carrier-protein] hydrolase (EC 3.1.2.14); [acyl-carrier-protein] S-acetyltransferase (EC 2.3.1.38). Genes: FAS (W8ARH4)
  a (3R)-hydroxyacyl-[ACP] = a (2E)-enoyl-[ACP] + H2O [RHEA:13097]
  (3R)-hydroxydecanoyl-[ACP] = (2E)-decenoyl-[ACP] + H2O [RHEA:41860]
  a (3R)-hydroxyacyl-[ACP] + NADP(+) = a 3-oxoacyl-[ACP] + NADPH + H(+) [RHEA:17397]
  a fatty acyl-[ACP] + malonyl-[ACP] + H(+) = a 3-oxoacyl-[ACP] + holo-[ACP] + CO2 [RHEA:22836]
  decanoyl-[ACP] + malonyl-[ACP] + H(+) = 3-oxododecanoyl-[ACP] + holo-[ACP] + CO2 [RHEA:41868]
  octanoyl-[ACP] + malonyl-[ACP] + H(+) = 3-oxodecanoyl-[ACP] + holo-[ACP] + CO2 [RHEA:41852]
  tetradecanoyl-[ACP] + malonyl-[ACP] + H(+) = 3-oxohexadecanoyl-[ACP] + holo-[ACP] + CO2 [RHEA:41900]
  hexanoyl-[ACP] + malonyl-[ACP] + H(+) = 3-oxooctanoyl-[ACP] + holo-[ACP] + CO2 [RHEA:41836]
  dodecanoyl-[ACP] + malonyl-[ACP] + H(+) = 3-oxotetradecanoyl-[ACP] + holo-[ACP] + CO2 [RHEA:41884]
  butanoyl-[ACP] + malonyl-[ACP] + H(+) = 3-oxohexanoyl-[ACP] + holo-[ACP] + CO2 [RHEA:41820]
  a 2,3-saturated acyl-[ACP] + NADP(+) = a (2E)-enoyl-[ACP] + NADPH + H(+) [RHEA:22564]
  (3R)-hydroxyhexadecanoyl-[ACP] = (2E)-hexadecenoyl-[ACP] + H2O [RHEA:41908]
  (3R)-hydroxytetradecanoyl-[ACP] = (2E)-tetradecenoyl-[ACP] + H2O [RHEA:41892]
  3-oxohexanoyl-[ACP] + NADPH + H(+) = (3R)-hydroxyhexanoyl-[ACP] + NADP(+) [RHEA:41824]
  hexadecanoyl-[ACP] + malonyl-[ACP] + H(+) = 3-oxooctadecanoyl-[ACP] + holo-[ACP] + CO2 [RHEA:41916]
  (3R)-hydroxyoctanoyl-[ACP] = (2E)-octenoyl-[ACP] + H2O [RHEA:41844]
  (3R)-hydroxybutanoyl-[ACP] = (2E)-butenoyl-[ACP] + H2O [RHEA:41808]
  (3R)-hydroxyhexanoyl-[ACP] = (2E)-hexenoyl-[ACP] + H2O [RHEA:41828]
  3-oxodecanoyl-[ACP] + NADPH + H(+) = (3R)-hydroxydecanoyl-[ACP] + NADP(+) [RHEA:41856]
  (3R)-hydroxydodecanoyl-[ACP] = (2E)-dodecenoyl-[ACP] + H2O [RHEA:41876]
  3-oxobutanoyl-[ACP] + NADPH + H(+) = (3R)-hydroxybutanoyl-[ACP] + NADP(+) [RHEA:41804]
  3-oxooctanoyl-[ACP] + NADPH + H(+) = (3R)-hydroxyoctanoyl-[ACP] + NADP(+) [RHEA:41840]
  3-oxohexadecanoyl-[ACP] + NADPH + H(+) = (3R)-hydroxyhexadecanoyl-[ACP] + NADP(+) [RHEA:41904]
  (2E)-butenoyl-[ACP] + NADPH + H(+) = butanoyl-[ACP] + NADP(+) [RHEA:41812]
  hexadecanoyl-[ACP] + H2O = hexadecanoate + holo-[ACP] + H(+) [RHEA:41932]
  holo-[ACP] + acetyl-CoA = acetyl-[ACP] + CoA [RHEA:41788]
  3-oxooctadecanoyl-[ACP] + NADPH + H(+) = (3R)-hydroxyoctadecanoyl-[ACP] + NADP(+) [RHEA:41920]
  tetradecanoyl-[ACP] + H2O = tetradecanoate + holo-[ACP] + H(+) [RHEA:30123]
  (2E)-octadecenoyl-[ACP] + NADPH + H(+) = octadecanoyl-[ACP] + NADP(+) [RHEA:41928]
  (2E)-hexenoyl-[ACP] + NADPH + H(+) = hexanoyl-[ACP] + NADP(+) [RHEA:41832]
  (2E)-hexadecenoyl-[ACP] + NADPH + H(+) = hexadecanoyl-[ACP] + NADP(+) [RHEA:41912]
  (2E)-octenoyl-[ACP] + NADPH + H(+) = octanoyl-[ACP] + NADP(+) [RHEA:41848]
  (3R)-hydroxyoctadecanoyl-[ACP] = (2E)-octadecenoyl-[ACP] + H2O [RHEA:41924]
  (2E)-tetradecenoyl-[ACP] + NADPH + H(+) = tetradecanoyl-[ACP] + NADP(+) [RHEA:41896]
  3-oxododecanoyl-[ACP] + NADPH + H(+) = (3R)-hydroxydodecanoyl-[ACP] + NADP(+) [RHEA:41872]
  acetyl-[ACP] + malonyl-[ACP] + H(+) = 3-oxobutanoyl-[ACP] + holo-[ACP] + CO2 [RHEA:41800]
  3-oxotetradecanoyl-[ACP] + NADPH + H(+) = (3R)-hydroxytetradecanoyl-[ACP] + NADP(+) [RHEA:41888]
  (2E)-decenoyl-[ACP] + NADPH + H(+) = decanoyl-[ACP] + NADP(+) [RHEA:41864]
  (2E)-dodecenoyl-[ACP] + NADPH + H(+) = dodecanoyl-[ACP] + NADP(+) [RHEA:41880]
Member: 3-hydroxyacyl-[acyl-carrier-protein] dehydratase (EC 4.2.1.59); 3-oxoacyl-[acyl-carrier-protein] reductase (EC 1.1.1.100); beta-ketoacyl-[acyl-carrier-protein] synthase I (EC 2.3.1.41); enoyl-[acyl-carrier-protein] reductase (NADPH, Re-specific) (EC 1.3.1.39); enoyl-[acyl-carrier-protein] reductase (EC 1.3.1.104); oleoyl-[acyl-carrier-protein] hydrolase (EC 3.1.2.14); [acyl-carrier-protein] S-acetyltransferase (EC 2.3.1.38). Genes: CCAP1982_LOCUS7876 (A0A811UJZ4)
  a (3R)-hydroxyacyl-[ACP] = a (2E)-enoyl-[ACP] + H2O [RHEA:13097]
  (3R)-hydroxydecanoyl-[ACP] = (2E)-decenoyl-[ACP] + H2O [RHEA:41860]
  a (3R)-hydroxyacyl-[ACP] + NADP(+) = a 3-oxoacyl-[ACP] + NADPH + H(+) [RHEA:17397]
  a fatty acyl-[ACP] + malonyl-[ACP] + H(+) = a 3-oxoacyl-[ACP] + holo-[ACP] + CO2 [RHEA:22836]
  dodecanoyl-[ACP] + malonyl-[ACP] + H(+) = 3-oxotetradecanoyl-[ACP] + holo-[ACP] + CO2 [RHEA:41884]
  octanoyl-[ACP] + malonyl-[ACP] + H(+) = 3-oxodecanoyl-[ACP] + holo-[ACP] + CO2 [RHEA:41852]
  hexanoyl-[ACP] + malonyl-[ACP] + H(+) = 3-oxooctanoyl-[ACP] + holo-[ACP] + CO2 [RHEA:41836]
  tetradecanoyl-[ACP] + malonyl-[ACP] + H(+) = 3-oxohexadecanoyl-[ACP] + holo-[ACP] + CO2 [RHEA:41900]
  decanoyl-[ACP] + malonyl-[ACP] + H(+) = 3-oxododecanoyl-[ACP] + holo-[ACP] + CO2 [RHEA:41868]
  butanoyl-[ACP] + malonyl-[ACP] + H(+) = 3-oxohexanoyl-[ACP] + holo-[ACP] + CO2 [RHEA:41820]
  a 2,3-saturated acyl-[ACP] + NADP(+) = a (2E)-enoyl-[ACP] + NADPH + H(+) [RHEA:22564]
  (3R)-hydroxyhexadecanoyl-[ACP] = (2E)-hexadecenoyl-[ACP] + H2O [RHEA:41908]
  (3R)-hydroxyoctanoyl-[ACP] = (2E)-octenoyl-[ACP] + H2O [RHEA:41844]
  3-oxohexadecanoyl-[ACP] + NADPH + H(+) = (3R)-hydroxyhexadecanoyl-[ACP] + NADP(+) [RHEA:41904]
  3-oxohexanoyl-[ACP] + NADPH + H(+) = (3R)-hydroxyhexanoyl-[ACP] + NADP(+) [RHEA:41824]
  hexadecanoyl-[ACP] + malonyl-[ACP] + H(+) = 3-oxooctadecanoyl-[ACP] + holo-[ACP] + CO2 [RHEA:41916]
  (2E)-butenoyl-[ACP] + NADPH + H(+) = butanoyl-[ACP] + NADP(+) [RHEA:41812]
  3-oxobutanoyl-[ACP] + NADPH + H(+) = (3R)-hydroxybutanoyl-[ACP] + NADP(+) [RHEA:41804]
  (3R)-hydroxydodecanoyl-[ACP] = (2E)-dodecenoyl-[ACP] + H2O [RHEA:41876]
  (3R)-hydroxytetradecanoyl-[ACP] = (2E)-tetradecenoyl-[ACP] + H2O [RHEA:41892]
  (3R)-hydroxyhexanoyl-[ACP] = (2E)-hexenoyl-[ACP] + H2O [RHEA:41828]
  3-oxodecanoyl-[ACP] + NADPH + H(+) = (3R)-hydroxydecanoyl-[ACP] + NADP(+) [RHEA:41856]
  3-oxooctanoyl-[ACP] + NADPH + H(+) = (3R)-hydroxyoctanoyl-[ACP] + NADP(+) [RHEA:41840]
  (3R)-hydroxybutanoyl-[ACP] = (2E)-butenoyl-[ACP] + H2O [RHEA:41808]
  (2E)-octenoyl-[ACP] + NADPH + H(+) = octanoyl-[ACP] + NADP(+) [RHEA:41848]
  (3R)-hydroxyoctadecanoyl-[ACP] = (2E)-octadecenoyl-[ACP] + H2O [RHEA:41924]
  (2E)-octadecenoyl-[ACP] + NADPH + H(+) = octadecanoyl-[ACP] + NADP(+) [RHEA:41928]
  acetyl-[ACP] + malonyl-[ACP] + H(+) = 3-oxobutanoyl-[ACP] + holo-[ACP] + CO2 [RHEA:41800]
  3-oxotetradecanoyl-[ACP] + NADPH + H(+) = (3R)-hydroxytetradecanoyl-[ACP] + NADP(+) [RHEA:41888]
  (2E)-decenoyl-[ACP] + NADPH + H(+) = decanoyl-[ACP] + NADP(+) [RHEA:41864]
  (2E)-dodecenoyl-[ACP] + NADPH + H(+) = dodecanoyl-[ACP] + NADP(+) [RHEA:41880]
  (2E)-hexenoyl-[ACP] + NADPH + H(+) = hexanoyl-[ACP] + NADP(+) [RHEA:41832]
  (2E)-hexadecenoyl-[ACP] + NADPH + H(+) = hexadecanoyl-[ACP] + NADP(+) [RHEA:41912]
  3-oxododecanoyl-[ACP] + NADPH + H(+) = (3R)-hydroxydodecanoyl-[ACP] + NADP(+) [RHEA:41872]
  (2E)-tetradecenoyl-[ACP] + NADPH + H(+) = tetradecanoyl-[ACP] + NADP(+) [RHEA:41896]
  tetradecanoyl-[ACP] + H2O = tetradecanoate + holo-[ACP] + H(+) [RHEA:30123]
  3-oxooctadecanoyl-[ACP] + NADPH + H(+) = (3R)-hydroxyoctadecanoyl-[ACP] + NADP(+) [RHEA:41920]
  holo-[ACP] + acetyl-CoA = acetyl-[ACP] + CoA [RHEA:41788]
  hexadecanoyl-[ACP] + H2O = hexadecanoate + holo-[ACP] + H(+) [RHEA:41932]
Member: 3-hydroxyacyl-[acyl-carrier-protein] dehydratase (EC 4.2.1.59); 3-oxoacyl-[acyl-carrier-protein] reductase (EC 1.1.1.100); beta-ketoacyl-[acyl-carrier-protein] synthase I (EC 2.3.1.41); enoyl-[acyl-carrier-protein] reductase (NADPH, Re-specific) (EC 1.3.1.39); enoyl-[acyl-carrier-protein] reductase (EC 1.3.1.104); oleoyl-[acyl-carrier-protein] hydrolase (EC 3.1.2.14); [acyl-carrier-protein] S-acetyltransferase (EC 2.3.1.38). Genes: FAS (W8B6N0)
  a (3R)-hydroxyacyl-[ACP] = a (2E)-enoyl-[ACP] + H2O [RHEA:13097]
  (3R)-hydroxydecanoyl-[ACP] = (2E)-decenoyl-[ACP] + H2O [RHEA:41860]
  a (3R)-hydroxyacyl-[ACP] + NADP(+) = a 3-oxoacyl-[ACP] + NADPH + H(+) [RHEA:17397]
  a fatty acyl-[ACP] + malonyl-[ACP] + H(+) = a 3-oxoacyl-[ACP] + holo-[ACP] + CO2 [RHEA:22836]
  dodecanoyl-[ACP] + malonyl-[ACP] + H(+) = 3-oxotetradecanoyl-[ACP] + holo-[ACP] + CO2 [RHEA:41884]
  decanoyl-[ACP] + malonyl-[ACP] + H(+) = 3-oxododecanoyl-[ACP] + holo-[ACP] + CO2 [RHEA:41868]
  octanoyl-[ACP] + malonyl-[ACP] + H(+) = 3-oxodecanoyl-[ACP] + holo-[ACP] + CO2 [RHEA:41852]
  hexanoyl-[ACP] + malonyl-[ACP] + H(+) = 3-oxooctanoyl-[ACP] + holo-[ACP] + CO2 [RHEA:41836]
  tetradecanoyl-[ACP] + malonyl-[ACP] + H(+) = 3-oxohexadecanoyl-[ACP] + holo-[ACP] + CO2 [RHEA:41900]
  butanoyl-[ACP] + malonyl-[ACP] + H(+) = 3-oxohexanoyl-[ACP] + holo-[ACP] + CO2 [RHEA:41820]
  a 2,3-saturated acyl-[ACP] + NADP(+) = a (2E)-enoyl-[ACP] + NADPH + H(+) [RHEA:22564]
  (3R)-hydroxyhexadecanoyl-[ACP] = (2E)-hexadecenoyl-[ACP] + H2O [RHEA:41908]
  (3R)-hydroxyoctanoyl-[ACP] = (2E)-octenoyl-[ACP] + H2O [RHEA:41844]
  (3R)-hydroxydodecanoyl-[ACP] = (2E)-dodecenoyl-[ACP] + H2O [RHEA:41876]
  3-oxohexadecanoyl-[ACP] + NADPH + H(+) = (3R)-hydroxyhexadecanoyl-[ACP] + NADP(+) [RHEA:41904]
  3-oxohexanoyl-[ACP] + NADPH + H(+) = (3R)-hydroxyhexanoyl-[ACP] + NADP(+) [RHEA:41824]
  hexadecanoyl-[ACP] + malonyl-[ACP] + H(+) = 3-oxooctadecanoyl-[ACP] + holo-[ACP] + CO2 [RHEA:41916]
  3-oxobutanoyl-[ACP] + NADPH + H(+) = (3R)-hydroxybutanoyl-[ACP] + NADP(+) [RHEA:41804]
  (3R)-hydroxytetradecanoyl-[ACP] = (2E)-tetradecenoyl-[ACP] + H2O [RHEA:41892]
  (2E)-butenoyl-[ACP] + NADPH + H(+) = butanoyl-[ACP] + NADP(+) [RHEA:41812]
  (3R)-hydroxybutanoyl-[ACP] = (2E)-butenoyl-[ACP] + H2O [RHEA:41808]
  3-oxooctanoyl-[ACP] + NADPH + H(+) = (3R)-hydroxyoctanoyl-[ACP] + NADP(+) [RHEA:41840]
  (3R)-hydroxyhexanoyl-[ACP] = (2E)-hexenoyl-[ACP] + H2O [RHEA:41828]
  3-oxodecanoyl-[ACP] + NADPH + H(+) = (3R)-hydroxydecanoyl-[ACP] + NADP(+) [RHEA:41856]
  (2E)-decenoyl-[ACP] + NADPH + H(+) = decanoyl-[ACP] + NADP(+) [RHEA:41864]
  (2E)-dodecenoyl-[ACP] + NADPH + H(+) = dodecanoyl-[ACP] + NADP(+) [RHEA:41880]
  3-oxododecanoyl-[ACP] + NADPH + H(+) = (3R)-hydroxydodecanoyl-[ACP] + NADP(+) [RHEA:41872]
  (2E)-octadecenoyl-[ACP] + NADPH + H(+) = octadecanoyl-[ACP] + NADP(+) [RHEA:41928]
  acetyl-[ACP] + malonyl-[ACP] + H(+) = 3-oxobutanoyl-[ACP] + holo-[ACP] + CO2 [RHEA:41800]
  3-oxotetradecanoyl-[ACP] + NADPH + H(+) = (3R)-hydroxytetradecanoyl-[ACP] + NADP(+) [RHEA:41888]
  tetradecanoyl-[ACP] + H2O = tetradecanoate + holo-[ACP] + H(+) [RHEA:30123]
  (2E)-tetradecenoyl-[ACP] + NADPH + H(+) = tetradecanoyl-[ACP] + NADP(+) [RHEA:41896]
  (2E)-hexenoyl-[ACP] + NADPH + H(+) = hexanoyl-[ACP] + NADP(+) [RHEA:41832]
  (2E)-hexadecenoyl-[ACP] + NADPH + H(+) = hexadecanoyl-[ACP] + NADP(+) [RHEA:41912]
  holo-[ACP] + acetyl-CoA = acetyl-[ACP] + CoA [RHEA:41788]
  hexadecanoyl-[ACP] + H2O = hexadecanoate + holo-[ACP] + H(+) [RHEA:41932]
  3-oxooctadecanoyl-[ACP] + NADPH + H(+) = (3R)-hydroxyoctadecanoyl-[ACP] + NADP(+) [RHEA:41920]
  (2E)-octenoyl-[ACP] + NADPH + H(+) = octanoyl-[ACP] + NADP(+) [RHEA:41848]
  (3R)-hydroxyoctadecanoyl-[ACP] = (2E)-octadecenoyl-[ACP] + H2O [RHEA:41924]
Member: very-long-chain (3R)-3-hydroxyacyl-CoA dehydratase (EC 4.2.1.134). Genes: HADC (W8BUI6), CCAP1982_LOCUS7605 (A0A811UL52)
  a very-long-chain (3R)-3-hydroxyacyl-CoA = a very-long-chain (2E)-enoyl-CoA + H2O [RHEA:45812]
Other members. Genes: FABD (W8BQ95), CCAP1982_LOCUS5609 (A0A811UDF2), CCAP1982_LOCUS14925 (A0A811VA05)
